One subsystem of AGORA2 Fusobacterium nucleatum subsp vincentii 4 1 13, a genome-scale metabolic model of Fusobacterium nucleatum subsp vincentii 4 1 13, version 2.01: 122 reactions and 17 genes.

1. 14-methyl-hexa-decanoyl-ACP[acyl-carrier-protein] transferase, EC 2.3.1.180
   14-methyl-hexa-decanoyl-ACP + CoA <-> acyl carrier protein + fa12coa,Anteiso-C17:0 CoA Anteisoheptadecanoyl-CoA  (cytosol)
   Genes: 469606.3.peg.1791

2. 2-methylbutanoyl-CoA[acyl-carrier-protein] transferase, EC 2.3.1.180
   2-methylbutanoyl-CoA(4-) + acyl carrier protein <-> 2-methylbutanoyl-ACP,2-methylbutyryl-ACP + CoA  (cytosol)
   Genes: 469606.3.peg.1791

3. 12-methyl-tetra-decanoyl-ACP[acyl-carrier-protein] transferase, EC 2.3.1.180
   12-methyl-tetra-decanoyl-ACP + CoA <-> acyl carrier protein + fa4coa,Anteiso-C15:0 CoA Anteisopentadecanoyl-CoA  (cytosol)
   Genes: 469606.3.peg.1791

4. 2-methylpropionyl-CoA[acyl-carrier-protein] transferase, EC 2.3.1.180
   acyl carrier protein + isobutyryl-CoA(4-) <-> 2-methylpropionyl-ACP,isobutyryl-ACP + CoA  (cytosol)
   Genes: 469606.3.peg.1791

5. 14-methyl-pentadecanoyl-ACP[acyl-carrier-protein] transferase, EC 2.3.1.180
   14-methyl-pentadecanoyl-ACP + CoA <-> acyl carrier protein + fa6coa,Iso-C16:0 CoA Isohexadecanoyl-CoA  (cytosol)
   Genes: 469606.3.peg.1791

6. 15-methyl-hexa-decanoyl-ACP[acyl-carrier-protein] transferase, EC 2.3.1.180
   15-methyl-hexa-decanoyl-ACP + CoA <-> acyl carrier protein + fa11coa, Iso-C17:0 CoA Isoheptadecanoyl-CoA  (cytosol)
   Genes: 469606.3.peg.1791

7. 13-methyl-tetra-decanoyl-ACP[acyl-carrier-protein] transferase, EC 2.3.1.180
   13-methyl-tetra-decanoyl-ACP + CoA <-> acyl carrier protein + fa3coa,Iso-C15:0 CoA Isopentadecanoyl-CoA  (cytosol)
   Genes: 469606.3.peg.1791

8. 12-methyl-tridecanoyl-ACP[acyl-carrier-protein] transferase, EC 2.3.1.180
   12-methyl-tridecanoyl-ACP + CoA <-> acyl carrier protein + fa1coa,Iso-C14:0 CoA Isotetradecanoyl-CoA  (cytosol)
   Genes: 469606.3.peg.1791

9. 3-methylbutanoyl-CoA[acyl-carrier-protein] transferase, EC 2.3.1.180
   acyl carrier protein + Isovaleryl-CoA <-> 3-methylbutanoyl-ACP,isovaleryl-ACP + CoA  (cytosol)
   Genes: 469606.3.peg.1791

10. hexadecanoyl-ACP[acyl-carrier-protein] transferase, EC 2.3.1.180
   CoA + Palmitoyl-ACP (n-C16:0ACP) <-> acyl carrier protein + Palmitoyl-CoA (n-C16:0CoA)  (cytosol)
   Genes: 469606.3.peg.1791

11. stearyl-ACP[acyl-carrier-protein] transferase, EC 2.3.1.180
   CoA + Octadecanoyl-ACP (n-C18:0ACP) <-> acyl carrier protein + Stearoyl-CoA (n-C18:0CoA)  (cytosol)
   Genes: 469606.3.peg.1791

12. tetradecanoyl-ACP[acyl-carrier-protein] transferase, EC 2.3.1.180
   CoA + Myristoyl-ACP (n-C14:0ACP) <-> acyl carrier protein + Tetradecanoyl-CoA (n-C14:0CoA)  (cytosol)
   Genes: 469606.3.peg.1791

13. myristoyl-1-acylglycerol-3-phosphate O-acyltransferase, EC 2.3.1.51
   1-tetradecanoyl-sn-glycerol 3-phosphate + Tetradecanoyl-CoA (n-C14:0CoA) -> CoA + 1,2-ditetradecanoyl-sn-glycerol 3-phosphate  (cytosol)
   Genes: 469606.3.peg.1510

14. CDP-diacylglycerol synthetase (n-C14:0), EC 2.7.7.41
   CTP + H+ + 1,2-ditetradecanoyl-sn-glycerol 3-phosphate -> CDP-1,2-ditetradecanoylglycerol + Diphosphate  (cytosol)
   Genes: 469606.3.peg.369 or 469606.3.peg.385

15. Phosphatidylglycerol synthase (n-C14:0), EC 2.7.8.5
   CDP-1,2-ditetradecanoylglycerol + Glycerol 3-phosphate -> CMP + H+ + Phosphatidylglycerophosphate (ditetradecanoyl, n-C14:0)  (cytosol)
   Genes: 469606.3.peg.368 or 469606.3.peg.872

16. phosphatidylglycerol phosphate phosphatase (n-C14:0), EC 3.1.3.27
   H2O + Phosphatidylglycerophosphate (ditetradecanoyl, n-C14:0) -> Phosphatidylglycerol (ditetradecanoyl, n-C14:0) + phosphate  (cytosol)
   Genes: 469606.3.peg.1672

17. myristoyl-cardiolipin synthase, EC 2.7.8.-
   2 Phosphatidylglycerol (ditetradecanoyl, n-C14:0) <-> cardiolipin (tetratetradecanoyl, n-C14:0) + Glycerol  (cytosol)
   Genes: 469606.3.peg.1334

18. palmitoyl-cardiolipin synthase, EC 2.7.8.-
   2 Phosphatidylglycerol (dihexadecanoyl, n-C16:0) <-> cardiolipin (tetrahexadecanoyl, n-C16:0) + Glycerol  (cytosol)
   Genes: 469606.3.peg.1334

19. stearoyl-cardiolipin synthase, EC 2.7.8.-
   2 Phosphatidylglycerol (dioctadecanoyl, n-C18:0) <-> cardiolipin (tetraoctadecanoyl, n-C18:0) + Glycerol  (cytosol)
   Genes: 469606.3.peg.1334

20. anteisopentadecanoyl-cardiolipin synthase, EC 2.7.8.-
   2 Phosphatidylglycerol (12-methyl-tetradecanoyl, anteiso-C15) <-> cardiolipin (12-methyl-tetradecanoyl, anteiso-C15) + Glycerol  (cytosol)
   Genes: 469606.3.peg.1334

21. anteisoheptadecanoyl-cardiolipin synthase, EC 2.7.8.-
   2 Phosphatidylglycerol (14-methyl-hexadecanoyl, anteiso-C17) <-> cardiolipin (14-methyl-hexadecanoyl, anteiso-C17) + Glycerol  (cytosol)
   Genes: 469606.3.peg.1334

22. isotetradecanoyl-cardiolipin synthase, EC 2.7.8.-
   2 Phosphatidylglycerol (12-methyltridecanoyl, iso-C14) <-> cardiolipin (12-methyl-tridecanoyl, iso-C14) + Glycerol  (cytosol)
   Genes: 469606.3.peg.1334

23. isopentadecanoyl-cardiolipin synthase, EC 2.7.8.-
   2 Phosphatidylglycerol (13-methyltetradecanoyl, iso-C15) <-> cardiolipin (13-methyl-tetradecanoyl, iso-C15) + Glycerol  (cytosol)
   Genes: 469606.3.peg.1334

24. isohexadecanoyl-cardiolipin synthase, EC 2.7.8.-
   2 Phosphatidylglycerol (14-methylpentadecanoyl, iso-C16) <-> cardiolipin (14-methyl-pentadecanoyl, iso-C16) + Glycerol  (cytosol)
   Genes: 469606.3.peg.1334

25. isoheptadecanoyl-cardiolipin synthase, EC 2.7.8.-
   2 Phosphatidylglycerol (15-methyl-hexadecanoyl, iso-C17) <-> cardiolipin (15-methyl-hexadecanoyl, iso-C17) + Glycerol  (cytosol)
   Genes: 469606.3.peg.1334

26. Glycerol Kinase, EC 2.7.1.30
   ATP + Glycerol -> ADP + Glycerol 3-phosphate + H+  (cytosol)
   Genes: 469606.3.peg.1829

27. glycerol-3-phosphate acyltransferase (C12:0), EC 2.3.1.15
   Dodecanoyl-ACP (n-C12:0ACP) + Glycerol 3-phosphate -> 1-acyl-sn-glycerol 3-phosphate(2-) + acyl carrier protein  (cytosol)
   Genes: 469606.3.peg.134 and 469606.3.peg.1793

28. 1-tetradecanoyl-sn-glycerol 3-phosphate O-acyltransferase (n-C12:0), EC 2.3.1.51
   1-acyl-sn-glycerol 3-phosphate(2-) + Dodecanoyl-ACP (n-C12:0ACP) -> acyl carrier protein + 1,2-didodecanoyl-sn-glycerol 3-phosphate  (cytosol)
   Genes: 469606.3.peg.1510

29. CDP-diacylglycerol synthetase (n-C12:0), EC 2.7.7.41
   CTP + H+ + 1,2-didodecanoyl-sn-glycerol 3-phosphate -> CDP-1,2-didodecanoylglycerol + Diphosphate  (cytosol)
   Genes: 469606.3.peg.369 or 469606.3.peg.385

30. Phosphatidylglycerol synthase (n-C12:0), EC 2.7.8.5
   CDP-1,2-didodecanoylglycerol + Glycerol 3-phosphate -> CMP + H+ + Phosphatidylglycerophosphate (didodecanoyl, n-C12:0)  (cytosol)
   Genes: 469606.3.peg.368 or 469606.3.peg.872

31. phosphatidylglycerol phosphate phosphatase (n-C14:0), EC 3.1.3.27
   H2O + Phosphatidylglycerophosphate (didodecanoyl, n-C12:0) -> Phosphatidylglycerol (didodecanoyl, n-C12:0) + phosphate  (cytosol)
   Genes: 469606.3.peg.1672

32. Phosphatidylserine syntase (n-C12:0), EC 2.7.8.8
   CDP-1,2-didodecanoylglycerol + L-serine -> CMP + H+ + phosphatidylserine (didodecanoyl, n-C12:0)  (cytosol)
   Genes: 469606.3.peg.1399

33. Phosphatidylserine decarboxylase (n-C12:0), EC 4.1.1.65
   H+ + phosphatidylserine (didodecanoyl, n-C12:0) -> CO2 + phosphatidylethanolamine (didodecanoyl, n-C12:0)  (cytosol)
   Genes: 469606.3.peg.444

34. glycerol-3-phosphate acyltransferase (C14:0), EC 2.3.1.15
   Glycerol 3-phosphate + Myristoyl-ACP (n-C14:0ACP) -> 1-tetradecanoyl-sn-glycerol 3-phosphate + acyl carrier protein  (cytosol)
   Genes: 469606.3.peg.134 and 469606.3.peg.1793

35. 1-tetradecanoyl-sn-glycerol 3-phosphate O-acyltransferase (n-C14:0), EC 2.3.1.51
   1-tetradecanoyl-sn-glycerol 3-phosphate + Myristoyl-ACP (n-C14:0ACP) -> acyl carrier protein + 1,2-ditetradecanoyl-sn-glycerol 3-phosphate  (cytosol)
   Genes: 469606.3.peg.1510

36. glycerol-3-phosphate acyltransferase (C14:1), EC 2.3.1.15
   Glycerol 3-phosphate + cis-tetradec-7-enoyl-[acyl-carrier protein] (n-C14:1) -> 1-tetradec-7-enoyl-sn-glycerol 3-phosphate + acyl carrier protein  (cytosol)
   Genes: 469606.3.peg.134 and 469606.3.peg.1793

37. 1-tetradec-7-enoyl-sn-glycerol 3-phosphate O-acyltransferase (n-C14:1), EC 2.3.1.51
   1-tetradec-7-enoyl-sn-glycerol 3-phosphate + cis-tetradec-7-enoyl-[acyl-carrier protein] (n-C14:1) -> acyl carrier protein + 1,2-ditetradec-7-enoyl-sn-glycerol 3-phosphate  (cytosol)
   Genes: 469606.3.peg.1510

38. CDP-diacylglycerol synthetase (n-C14:1), EC 2.7.7.41
   CTP + H+ + 1,2-ditetradec-7-enoyl-sn-glycerol 3-phosphate -> CDP-1,2-ditetradec-7-enoylglycerol + Diphosphate  (cytosol)
   Genes: 469606.3.peg.369 or 469606.3.peg.385

39. Phosphatidylglycerol synthase (n-C14:1), EC 2.7.8.5
   CDP-1,2-ditetradec-7-enoylglycerol + Glycerol 3-phosphate -> CMP + H+ + Phosphatidylglycerophosphate (ditetradec-7-enoyl, n-C14:1)  (cytosol)
   Genes: 469606.3.peg.368 or 469606.3.peg.872

40. phosphatidylglycerol phosphate phosphatase (n-C14:1), EC 3.1.3.27
   H2O + Phosphatidylglycerophosphate (ditetradec-7-enoyl, n-C14:1) -> Phosphatidylglycerol (ditetradec-7-enoyl, n-C14:1) + phosphate  (cytosol)
   Genes: 469606.3.peg.1672

41. Phosphatidylserine syntase (n-C14:1), EC 2.7.8.8
   CDP-1,2-ditetradec-7-enoylglycerol + L-serine -> CMP + H+ + phosphatidylserine (ditetradec-7-enoyl, n-C14:1)  (cytosol)
   Genes: 469606.3.peg.1399

42. Phosphatidylserine decarboxylase (n-C14:1), EC 4.1.1.65
   H+ + phosphatidylserine (ditetradec-7-enoyl, n-C14:1) -> CO2 + phosphatidylethanolamine (ditetradec-7-enoyl, n-C14:1)  (cytosol)
   Genes: 469606.3.peg.444

43. glycerol-3-phosphate acyltransferase (C16:0), EC 2.3.1.15
   Glycerol 3-phosphate + Palmitoyl-ACP (n-C16:0ACP) -> 1-hexadecanoyl-sn-glycerol 3-phosphate + acyl carrier protein  (cytosol)
   Genes: 469606.3.peg.134 and 469606.3.peg.1793

44. palmitoyl-1-acylglycerol-3-phosphate O-acyltransferase, EC 2.3.1.51
   1-hexadecanoyl-sn-glycerol 3-phosphate + Palmitoyl-CoA (n-C16:0CoA) -> CoA + 1,2-dihexadecanoyl-sn-glycerol 3-phosphate  (cytosol)
   Genes: 469606.3.peg.1510

45. CDP-diacylglycerol synthetase (n-C16:0), EC 2.7.7.41
   CTP + H+ + 1,2-dihexadecanoyl-sn-glycerol 3-phosphate -> CDP-1,2-dihexadecanoylglycerol + Diphosphate  (cytosol)
   Genes: 469606.3.peg.369 or 469606.3.peg.385

46. Phosphatidylglycerol synthase (n-C16:0), EC 2.7.8.5
   CDP-1,2-dihexadecanoylglycerol + Glycerol 3-phosphate -> CMP + H+ + Phosphatidylglycerophosphate (dihexadecanoyl, n-C16:0)  (cytosol)
   Genes: 469606.3.peg.368 or 469606.3.peg.872

47. phosphatidylglycerol phosphate phosphatase (n-C16:0), EC 3.1.3.27
   H2O + Phosphatidylglycerophosphate (dihexadecanoyl, n-C16:0) -> Phosphatidylglycerol (dihexadecanoyl, n-C16:0) + phosphate  (cytosol)
   Genes: 469606.3.peg.1672

48. Phosphatidylserine syntase (n-C16:0), EC 2.7.8.8
   CDP-1,2-dihexadecanoylglycerol + L-serine -> CMP + H+ + phosphatidylserine (dihexadecanoyl, n-C16:0)  (cytosol)
   Genes: 469606.3.peg.1399

49. Phosphatidylserine decarboxylase (n-C16:0), EC 4.1.1.65
   H+ + phosphatidylserine (dihexadecanoyl, n-C16:0) -> CO2 + phosphatidylethanolamine (dihexadecanoyl, n-C16:0)  (cytosol)
   Genes: 469606.3.peg.444

50. 1-hexadecanoyl-sn-glycerol 3-phosphate O-acyltransferase (n-C16:0), EC 2.3.1.51
   1-hexadecanoyl-sn-glycerol 3-phosphate + Palmitoyl-ACP (n-C16:0ACP) -> acyl carrier protein + 1,2-dihexadecanoyl-sn-glycerol 3-phosphate  (cytosol)
   Genes: 469606.3.peg.1510

51. glycerol-3-phosphate acyltransferase (C16:1), EC 2.3.1.15
   Glycerol 3-phosphate + cis-hexadec-9-enoyl-[acyl-carrier protein] (n-C16:1) -> 1-hexadec-9-enoyl-sn-glycerol 3-phosphate + acyl carrier protein  (cytosol)
   Genes: 469606.3.peg.134 and 469606.3.peg.1793

52. 1-hexadec-7-enoyl-sn-glycerol 3-phosphate O-acyltransferase (n-C16:1), EC 2.3.1.51
   1-hexadec-9-enoyl-sn-glycerol 3-phosphate + cis-hexadec-9-enoyl-[acyl-carrier protein] (n-C16:1) -> acyl carrier protein + 1,2-dihexadec-9-enoyl-sn-glycerol 3-phosphate  (cytosol)
   Genes: 469606.3.peg.1510

53. CDP-diacylglycerol synthetase (n-C16:1), EC 2.7.7.41
   CTP + H+ + 1,2-dihexadec-9-enoyl-sn-glycerol 3-phosphate -> CDP-1,2-dihexadec-9-enoylglycerol + Diphosphate  (cytosol)
   Genes: 469606.3.peg.369 or 469606.3.peg.385

54. Phosphatidylglycerol synthase (n-C16:1), EC 2.7.8.5
   CDP-1,2-dihexadec-9-enoylglycerol + Glycerol 3-phosphate -> CMP + H+ + Phosphatidylglycerophosphate (dihexadec-9-enoyl, n-C16:1)  (cytosol)
   Genes: 469606.3.peg.368 or 469606.3.peg.872

55. phosphatidylglycerol phosphate phosphatase (n-C16:1), EC 3.1.3.27
   H2O + Phosphatidylglycerophosphate (dihexadec-9-enoyl, n-C16:1) -> Phosphatidylglycerol (dihexadec-9-enoyl, n-C16:1) + phosphate  (cytosol)
   Genes: 469606.3.peg.1672

56. Phosphatidylserine syntase (n-C16:1), EC 2.7.8.8
   CDP-1,2-dihexadec-9-enoylglycerol + L-serine -> CMP + H+ + phosphatidylserine (dihexadec-9-enoyl, n-C16:1)  (cytosol)
   Genes: 469606.3.peg.1399

57. Phosphatidylserine decarboxylase (n-C16:1), EC 4.1.1.65
   H+ + phosphatidylserine (dihexadec-9-enoyl, n-C16:1) -> CO2 + phosphatidylethanolamine (dihexadec-9enoyl, n-C16:1)  (cytosol)
   Genes: 469606.3.peg.444

58. glycerol-3-phosphate acyltransferase (C18:0), EC 2.3.1.15
   Glycerol 3-phosphate + Octadecanoyl-ACP (n-C18:0ACP) -> 1-octadecanoyl-sn-glycerol 3-phosphate + acyl carrier protein  (cytosol)
   Genes: 469606.3.peg.134 and 469606.3.peg.1793

59. stearoyl-1-acylglycerol-3-phosphate O-acyltransferase, EC 2.3.1.51
   1-octadecanoyl-sn-glycerol 3-phosphate + Stearoyl-CoA (n-C18:0CoA) -> CoA + 1,2-dioctadecanoyl-sn-glycerol 3-phosphate  (cytosol)
   Genes: 469606.3.peg.1510

60. CDP-diacylglycerol synthetase (n-C18:0), EC 2.7.7.41
   CTP + H+ + 1,2-dioctadecanoyl-sn-glycerol 3-phosphate -> CDP-1,2-dioctadecanoylglycerol + Diphosphate  (cytosol)
   Genes: 469606.3.peg.369 or 469606.3.peg.385

61. Phosphatidylglycerol synthase (n-C18:0), EC 2.7.8.5
   CDP-1,2-dioctadecanoylglycerol + Glycerol 3-phosphate -> CMP + H+ + Phosphatidylglycerophosphate (dioctadecanoyl, n-C18:0)  (cytosol)
   Genes: 469606.3.peg.368 or 469606.3.peg.872

62. phosphatidylglycerol phosphate phosphatase (n-C18:0), EC 3.1.3.27
   H2O + Phosphatidylglycerophosphate (dioctadecanoyl, n-C18:0) -> Phosphatidylglycerol (dioctadecanoyl, n-C18:0) + phosphate  (cytosol)
   Genes: 469606.3.peg.1672

63. Phosphatidylserine syntase (n-C18:0), EC 2.7.8.8
   CDP-1,2-dioctadecanoylglycerol + L-serine -> CMP + H+ + phosphatidylserine (dioctadecanoyl, n-C18:0)  (cytosol)
   Genes: 469606.3.peg.1399

64. Phosphatidylserine decarboxylase (n-C18:0), EC 4.1.1.65
   H+ + phosphatidylserine (dioctadecanoyl, n-C18:0) -> CO2 + phosphatidylethanolamine (dioctadecanoyl, n-C18:0)  (cytosol)
   Genes: 469606.3.peg.444

65. 1-octadecanoyl-sn-glycerol 3-phosphate O-acyltransferase (n-C18:0), EC 2.3.1.51
   1-octadecanoyl-sn-glycerol 3-phosphate + Octadecanoyl-ACP (n-C18:0ACP) -> acyl carrier protein + 1,2-dioctadecanoyl-sn-glycerol 3-phosphate  (cytosol)
   Genes: 469606.3.peg.1510

66. glycerol-3-phosphate acyltransferase (C18:1), EC 2.3.1.15
   Glycerol 3-phosphate + cis-octadec-11-enoyl-[acyl-carrier protein] (n-C18:1) -> 1-octadec-11-enoyl-sn-glycerol 3-phosphate + acyl carrier protein  (cytosol)
   Genes: 469606.3.peg.134 and 469606.3.peg.1793

67. 1-octadec-7-enoyl-sn-glycerol 3-phosphate O-acyltransferase (n-C18:1), EC 2.3.1.51
   1-octadec-11-enoyl-sn-glycerol 3-phosphate + cis-octadec-11-enoyl-[acyl-carrier protein] (n-C18:1) -> acyl carrier protein + 1,2-dioctadec-11-enoyl-sn-glycerol 3-phosphate  (cytosol)
   Genes: 469606.3.peg.1510

68. CDP-diacylglycerol synthetase (n-C18:1), EC 2.7.7.41
   CTP + H+ + 1,2-dioctadec-11-enoyl-sn-glycerol 3-phosphate -> CDP-1,2-dioctadec-11-enoylglycerol + Diphosphate  (cytosol)
   Genes: 469606.3.peg.369 or 469606.3.peg.385

69. Phosphatidylglycerol synthase (n-C18:1), EC 2.7.8.5
   CDP-1,2-dioctadec-11-enoylglycerol + Glycerol 3-phosphate -> CMP + H+ + Phosphatidylglycerophosphate (dioctadec-11-enoyl, n-C18:1)  (cytosol)
   Genes: 469606.3.peg.368 or 469606.3.peg.872

70. phosphatidylglycerol phosphate phosphatase (n-C18:1), EC 3.1.3.27
   H2O + Phosphatidylglycerophosphate (dioctadec-11-enoyl, n-C18:1) -> Phosphatidylglycerol (dioctadec-11-enoyl, n-C18:1) + phosphate  (cytosol)
   Genes: 469606.3.peg.1672

71. Phosphatidylserine syntase (n-C18:1), EC 2.7.8.8
   CDP-1,2-dioctadec-11-enoylglycerol + L-serine -> CMP + H+ + phosphatidylserine (dioctadec-11-enoyl, n-C18:1)  (cytosol)
   Genes: 469606.3.peg.1399

72. Phosphatidylserine decarboxylase (n-C18:1), EC 4.1.1.65
   H+ + phosphatidylserine (dioctadec-11-enoyl, n-C18:1) -> CO2 + phosphatidylethanolamine (dioctadec-11-enoyl, n-C18:1)  (cytosol)
   Genes: 469606.3.peg.444

73. anteisopentadecanoyl-glycerol-3-phosphate O-acyltransferase, EC 2.3.1.15
   fa4coa,Anteiso-C15:0 CoA Anteisopentadecanoyl-CoA + Glycerol 3-phosphate + H+ -> 1-anteisopentadecanoyl-sn-glycerol 3-phosphate (12-methyl-tetradecanoyl, anteiso-C15) + CoA  (cytosol)
   Genes: 469606.3.peg.134 and 469606.3.peg.1793

74. anteisopentadecanoyl-1-acylglycerol-3-phosphate O-acyltransferase, EC 2.3.1.51
   1-anteisopentadecanoyl-sn-glycerol 3-phosphate (12-methyl-tetradecanoyl, anteiso-C15) + fa4coa,Anteiso-C15:0 CoA Anteisopentadecanoyl-CoA -> CoA + H+ + 1,2-dianteisopentadecanoyl-sn-glycerol 3-phosphate (12-methyl-tetradecanoyl, anteiso-C15)  (cytosol)
   Genes: 469606.3.peg.1510

75. anteisopentadecanoyl-phosphatidate cytidylyltransferase, EC 2.7.7.41
   CTP + H+ + 1,2-dianteisopentadecanoyl-sn-glycerol 3-phosphate (12-methyl-tetradecanoyl, anteiso-C15) -> CDP-1,2-dianteisopentadecanoylglycerol (12-methyl-tetradecanoyl, anteiso-C15) + Diphosphate  (cytosol)
   Genes: 469606.3.peg.369 or 469606.3.peg.385

76. anteisopentadecanoyl-CDPdiacylglycerolsn-glycerol-3-phosphate 3-phosphatidyltransferase, EC 2.7.8.5
   CDP-1,2-dianteisopentadecanoylglycerol (12-methyl-tetradecanoyl, anteiso-C15) + Glycerol 3-phosphate -> CMP + H+ + Phosphatidylglycerophosphate (12-methyl-tetradecanoyl, anteiso-C15)  (cytosol)
   Genes: 469606.3.peg.368 or 469606.3.peg.872

77. anteisopentadecanoyl-Phosphatidylglycerophosphate phosphohydrolase, EC 3.1.3.27
   H2O + Phosphatidylglycerophosphate (12-methyl-tetradecanoyl, anteiso-C15) -> Phosphatidylglycerol (12-methyl-tetradecanoyl, anteiso-C15) + phosphate  (cytosol)
   Genes: 469606.3.peg.1672

78. anteisopentadecanoyl-CDPdiacylglycerol-serine O-phosphatidyltransferase, EC 2.7.8.8
   CDP-1,2-dianteisopentadecanoylglycerol (12-methyl-tetradecanoyl, anteiso-C15) + L-serine -> CMP + H+ + Phosphatidylserine (12-methyl-tetradecanoyl, anteiso-C15)  (cytosol)
   Genes: 469606.3.peg.1399

79. anteisopentadecanoyl-phosphatidylserine decarboxylase, EC 4.1.1.65
   H+ + Phosphatidylserine (12-methyl-tetradecanoyl, anteiso-C15) -> CO2 + Phosphatidylethanolamine (12-methyl-tetradecanoyl, anteiso-C15)  (cytosol)
   Genes: 469606.3.peg.444

80. anteisoheptadecanoyl-glycerol-3-phosphate O-acyltransferase, EC 2.3.1.15
   fa12coa,Anteiso-C17:0 CoA Anteisoheptadecanoyl-CoA + Glycerol 3-phosphate -> 1-anteisoheptadecanoyl-sn-glycerol 3-phosphate (14-methyl-hexadecanoyl, anteiso-C17) + CoA  (cytosol)
   Genes: 469606.3.peg.134 and 469606.3.peg.1793

81. anteisoheptadecanoyl-1-acylglycerol-3-phosphate O-acyltransferase, EC 2.3.1.51
   1-anteisoheptadecanoyl-sn-glycerol 3-phosphate (14-methyl-hexadecanoyl, anteiso-C17) + fa12coa,Anteiso-C17:0 CoA Anteisoheptadecanoyl-CoA -> CoA + 1,2-dianteisoheptadecanoyl-sn-glycerol 3-phosphate (14-methyl-hexadecanoyl, anteiso-C17)  (cytosol)
   Genes: 469606.3.peg.1510

82. anteisoheptadecanoyl-phosphatidate cytidylyltransferase, EC 2.7.7.41
   CTP + H+ + 1,2-dianteisoheptadecanoyl-sn-glycerol 3-phosphate (14-methyl-hexadecanoyl, anteiso-C17) -> CDP-1,2-dianteisoheptadecanoylglycerol (14-methyl-hexadecanoyl, anteiso-C17) + Diphosphate  (cytosol)
   Genes: 469606.3.peg.369 or 469606.3.peg.385

83. anteisoheptadecanoyl-CDPdiacylglycerolsn-glycerol-3-phosphate 3-phosphatidyltransferase, EC 2.7.8.5
   CDP-1,2-dianteisoheptadecanoylglycerol (14-methyl-hexadecanoyl, anteiso-C17) + Glycerol 3-phosphate -> CMP + H+ + Phosphatidylglycerophosphate (14-methyl-hexadecanoyl, anteiso-C17)  (cytosol)
   Genes: 469606.3.peg.368 or 469606.3.peg.872

84. anteisoheptadecanoyl-Phosphatidylglycerophosphate phosphohydrolase, EC 3.1.3.27
   H2O + Phosphatidylglycerophosphate (14-methyl-hexadecanoyl, anteiso-C17) -> Phosphatidylglycerol (14-methyl-hexadecanoyl, anteiso-C17) + phosphate  (cytosol)
   Genes: 469606.3.peg.1672

85. anteisoheptadecanoyl-CDPdiacylglycerol-serine O-phosphatidyltransferase, EC 2.7.8.8
   CDP-1,2-dianteisoheptadecanoylglycerol (14-methyl-hexadecanoyl, anteiso-C17) + L-serine -> CMP + H+ + Phosphatidylserine (14-methyl-hexadecanoyl, anteiso-C17)  (cytosol)
   Genes: 469606.3.peg.1399

86. anteisoheptadecanoyl-phosphatidylserine decarboxylase, EC 4.1.1.65
   H+ + Phosphatidylserine (14-methyl-hexadecanoyl, anteiso-C17) -> CO2 + Phosphatidylethanolamine (14-methyl-hexadecanoyl, anteiso-C17)  (cytosol)
   Genes: 469606.3.peg.444

87. isotetradecanoyl-glycerol-3-phosphate O-acyltransferase, EC 2.3.1.15
   Glycerol 3-phosphate + H+ + fa1coa,Iso-C14:0 CoA Isotetradecanoyl-CoA -> 1-isotetradecanoyl-sn-glycerol 3-phosphate (12-methyl-tridecanoyl, iso-C14) + CoA  (cytosol)
   Genes: 469606.3.peg.134 and 469606.3.peg.1793

88. isotetradecanoyl-1-acylglycerol-3-phosphate O-acyltransferase, EC 2.3.1.51
   1-isotetradecanoyl-sn-glycerol 3-phosphate (12-methyl-tridecanoyl, iso-C14) + fa1coa,Iso-C14:0 CoA Isotetradecanoyl-CoA -> CoA + H+ + 1,2-diisotetradecanoyl-sn-glycerol 3-phosphate (12-methyl-tridecanoyl, iso-C14)  (cytosol)
   Genes: 469606.3.peg.1510

89. isotetradecanoyl-phosphatidate cytidylyltransferase, EC 2.7.7.41
   CTP + H+ + 1,2-diisotetradecanoyl-sn-glycerol 3-phosphate (12-methyl-tridecanoyl, iso-C14) -> CDP-1,2-diisotetradecanoylglycerol (12-methyl-tridecanoyl, iso-C14) + Diphosphate  (cytosol)
   Genes: 469606.3.peg.369 or 469606.3.peg.385

90. isotetradecanoyl-CDPdiacylglycerolsn-glycerol-3-phosphate 3-phosphatidyltransferase, EC 2.7.8.5
   CDP-1,2-diisotetradecanoylglycerol (12-methyl-tridecanoyl, iso-C14) + Glycerol 3-phosphate -> CMP + H+ + Phosphatidylglycerophosphate (12-methyltridecanoyl, iso-C14)  (cytosol)
   Genes: 469606.3.peg.368 or 469606.3.peg.872

91. isotetradecanoyl-Phosphatidylglycerophosphate phosphohydrolase, EC 3.1.3.27
   H2O + Phosphatidylglycerophosphate (12-methyltridecanoyl, iso-C14) -> Phosphatidylglycerol (12-methyltridecanoyl, iso-C14) + phosphate  (cytosol)
   Genes: 469606.3.peg.1672

92. isotetradecanoyl-CDPdiacylglycerol-serine O-phosphatidyltransferase, EC 2.7.8.8
   CDP-1,2-diisotetradecanoylglycerol (12-methyl-tridecanoyl, iso-C14) + L-serine -> CMP + H+ + Phosphatidylserine (12-methyl-tridecanoyl, iso-C14)  (cytosol)
   Genes: 469606.3.peg.1399

93. isotetradecanoyl-phosphatidylserine decarboxylase, EC 4.1.1.65
   H+ + Phosphatidylserine (12-methyl-tridecanoyl, iso-C14) -> CO2 + Phosphatidylethanolamine (12-methyl-tridecanoyl, iso-C14)  (cytosol)
   Genes: 469606.3.peg.444

94. isopentadecanoyl-glycerol-3-phosphate O-acyltransferase, EC 2.3.1.15
   Glycerol 3-phosphate + H+ + fa3coa,Iso-C15:0 CoA Isopentadecanoyl-CoA -> 1-isopentadecanoyl-sn-glycerol 3-phosphate (13-methyl-tetradecanoyl, iso-C15) + CoA  (cytosol)
   Genes: 469606.3.peg.134 and 469606.3.peg.1793

95. isopentadecanoyl-1-acylglycerol-3-phosphate O-acyltransferase, EC 2.3.1.51
   1-isopentadecanoyl-sn-glycerol 3-phosphate (13-methyl-tetradecanoyl, iso-C15) + fa3coa,Iso-C15:0 CoA Isopentadecanoyl-CoA -> CoA + H+ + 1,2-diisopentadecanoyl-sn-glycerol 3-phosphate (13-methyl-tetradecanoyl, iso-C15)  (cytosol)
   Genes: 469606.3.peg.1510

96. isopentadecanoyl-phosphatidate cytidylyltransferase, EC 2.7.7.41
   CTP + H+ + 1,2-diisopentadecanoyl-sn-glycerol 3-phosphate (13-methyl-tetradecanoyl, iso-C15) -> CDP-1,2-diisopentadecanoylglycerol (13-methyl-tetradecanoyl, iso-C15) + Diphosphate  (cytosol)
   Genes: 469606.3.peg.369 or 469606.3.peg.385

97. isopentadecanoyl-CDPdiacylglycerolsn-glycerol-3-phosphate 3-phosphatidyltransferase, EC 2.7.8.5
   CDP-1,2-diisopentadecanoylglycerol (13-methyl-tetradecanoyl, iso-C15) + Glycerol 3-phosphate -> CMP + H+ + Phosphatidylglycerophosphate (13-methyltetradecanoyl, iso-C15)  (cytosol)
   Genes: 469606.3.peg.368 or 469606.3.peg.872

98. isopentadecanoyl-Phosphatidylglycerophosphate phosphohydrolase, EC 3.1.3.27
   H2O + Phosphatidylglycerophosphate (13-methyltetradecanoyl, iso-C15) -> Phosphatidylglycerol (13-methyltetradecanoyl, iso-C15) + phosphate  (cytosol)
   Genes: 469606.3.peg.1672

99. isopentadecanoyl-CDPdiacylglycerol-serine O-phosphatidyltransferase, EC 2.7.8.8
   CDP-1,2-diisopentadecanoylglycerol (13-methyl-tetradecanoyl, iso-C15) + L-serine -> CMP + H+ + Phosphatidylserine (13-methyl-tetradecanoyl, iso-C15)  (cytosol)
   Genes: 469606.3.peg.1399

100. isopentadecanoyl-phosphatidylserine decarboxylase, EC 4.1.1.65
   H+ + Phosphatidylserine (13-methyl-tetradecanoyl, iso-C15) -> CO2 + Phosphatidylethanolamine (13-methyl-tetradecanoyl, iso-C15)  (cytosol)
   Genes: 469606.3.peg.444

101. isohexadecanoyl-glycerol-3-phosphate O-acyltransferase, EC 2.3.1.15
   Glycerol 3-phosphate + H+ + fa6coa,Iso-C16:0 CoA Isohexadecanoyl-CoA -> 1-isohexadecanoyl-sn-glycerol 3-phosphate (14-methyl-pentadecanoyl, iso-C16) + CoA  (cytosol)
   Genes: 469606.3.peg.134 and 469606.3.peg.1793

102. isohexadecanoyl-1-acylglycerol-3-phosphate O-acyltransferase, EC 2.3.1.51
   1-isohexadecanoyl-sn-glycerol 3-phosphate (14-methyl-pentadecanoyl, iso-C16) + fa6coa,Iso-C16:0 CoA Isohexadecanoyl-CoA -> CoA + H+ + 1,2-diisohexadecanoyl-sn-glycerol 3-phosphate (14-methyl-pentadecanoyl, iso-C16)  (cytosol)
   Genes: 469606.3.peg.1510

103. isohexadecanoyl-phosphatidate cytidylyltransferase, EC 2.7.7.41
   CTP + H+ + 1,2-diisohexadecanoyl-sn-glycerol 3-phosphate (14-methyl-pentadecanoyl, iso-C16) -> CDP-1,2-diisohexadecanoylglycerol (14-methyl-pentadecanoyl, iso-C16) + Diphosphate  (cytosol)
   Genes: 469606.3.peg.369 or 469606.3.peg.385

104. isohexadecanoyl-CDPdiacylglycerolsn-glycerol-3-phosphate 3-phosphatidyltransferase, EC 2.7.8.5
   CDP-1,2-diisohexadecanoylglycerol (14-methyl-pentadecanoyl, iso-C16) + Glycerol 3-phosphate -> CMP + H+ + Phosphatidylglycerophosphate (14-methylpentadecanoyl, iso-C16)  (cytosol)
   Genes: 469606.3.peg.368 or 469606.3.peg.872

105. isohexadecanoyl-Phosphatidylglycerophosphate phosphohydrolase, EC 3.1.3.27
   H2O + Phosphatidylglycerophosphate (14-methylpentadecanoyl, iso-C16) -> Phosphatidylglycerol (14-methylpentadecanoyl, iso-C16) + phosphate  (cytosol)
   Genes: 469606.3.peg.1672

106. isohexadecanoyl-CDPdiacylglycerol-serine O-phosphatidyltransferase, EC 2.7.8.8
   CDP-1,2-diisohexadecanoylglycerol (14-methyl-pentadecanoyl, iso-C16) + L-serine -> CMP + H+ + Phosphatidylserine (14-methyl-pentadecanoyl, iso-C16)  (cytosol)
   Genes: 469606.3.peg.1399

107. isohexadecanoyl-phosphatidylserine decarboxylase, EC 4.1.1.65
   H+ + Phosphatidylserine (14-methyl-pentadecanoyl, iso-C16) -> CO2 + Phosphatidylethanolamine (14-methyl-pentadecanoyl, iso-C16)  (cytosol)
   Genes: 469606.3.peg.444

108. isoheptadecanoyl-glycerol-3-phosphate O-acyltransferase, EC 2.3.1.15
   Glycerol 3-phosphate + fa11coa, Iso-C17:0 CoA Isoheptadecanoyl-CoA -> 1-isoheptadecanoyl-sn-glycerol 3-phosphate (15-methyl-hexadecanoyl, iso-C17) + CoA  (cytosol)
   Genes: 469606.3.peg.134 and 469606.3.peg.1793

109. isoheptadecanoyl-1-acylglycerol-3-phosphate O-acyltransferase, EC 2.3.1.51
   1-isoheptadecanoyl-sn-glycerol 3-phosphate (15-methyl-hexadecanoyl, iso-C17) + fa11coa, Iso-C17:0 CoA Isoheptadecanoyl-CoA -> CoA + 1,2-diisoheptadecanoyl-sn-glycerol 3-phosphate (15-methyl-hexadecanoyl, iso-C17)  (cytosol)
   Genes: 469606.3.peg.1510

110. isoheptadecanoyl-phosphatidate cytidylyltransferase, EC 2.7.7.41
   CTP + H+ + 1,2-diisoheptadecanoyl-sn-glycerol 3-phosphate (15-methyl-hexadecanoyl, iso-C17) -> CDP-1,2-diisoheptadecanoylglycerol (15-methyl-hexadecanoyl, iso-C17) + Diphosphate  (cytosol)
   Genes: 469606.3.peg.369 or 469606.3.peg.385

111. isoheptadecanoyl-CDPdiacylglycerolsn-glycerol-3-phosphate 3-phosphatidyltransferase, EC 2.7.8.5
   CDP-1,2-diisoheptadecanoylglycerol (15-methyl-hexadecanoyl, iso-C17) + Glycerol 3-phosphate -> CMP + H+ + Phosphatidylglycerophosphate (15-methyl-hexadecanoyl, iso-C17)  (cytosol)
   Genes: 469606.3.peg.368 or 469606.3.peg.872

112. isoheptadecanoyl-Phosphatidylglycerophosphate phosphohydrolase, EC 3.1.3.27
   H2O + Phosphatidylglycerophosphate (15-methyl-hexadecanoyl, iso-C17) -> Phosphatidylglycerol (15-methyl-hexadecanoyl, iso-C17) + phosphate  (cytosol)
   Genes: 469606.3.peg.1672

113. isoheptadecanoyl-CDPdiacylglycerol-serine O-phosphatidyltransferase, EC 2.7.8.8
   CDP-1,2-diisoheptadecanoylglycerol (15-methyl-hexadecanoyl, iso-C17) + L-serine -> CMP + H+ + Phosphatidylserine (15-methyl-hexadecanoyl, iso-C17)  (cytosol)
   Genes: 469606.3.peg.1399

114. isoheptadecanoyl-phosphatidylserine decarboxylase, EC 4.1.1.65
   H+ + Phosphatidylserine (15-methyl-hexadecanoyl, iso-C17) -> CO2 + Phosphatidylethanolamine (15-methyl-hexadecanoyl, iso-C17)  (cytosol)
   Genes: 469606.3.peg.444

115. Glycerol-3-Phosphate Dehydrogenase (NAD), EC 1.1.1.94
   Glycerol 3-phosphate + NAD+ <-> Dihydroxyacetone phosphate + H+ + NADH  (cytosol)
   Genes: 469606.3.peg.1319

116. glycerol-3-phosphate dehydrogenase (NADP), EC 1.1.1.94
   Glycerol 3-phosphate + NADP+ -> Dihydroxyacetone phosphate + H+ + NADPH  (cytosol)
   Genes: 469606.3.peg.1319

117. Phosphatidylserine syntase (n-C14:0), EC 2.7.8.8
   CDP-1,2-ditetradecanoylglycerol + L-serine -> CMP + H+ + phosphatidylserine (ditetradecanoyl, n-C14:0)  (cytosol)
   Genes: 469606.3.peg.1399

118. Phosphatidylserine decarboxylase (n-C14:0), EC 4.1.1.65
   H+ + phosphatidylserine (ditetradecanoyl, n-C14:0) -> CO2 + phosphatidylethanolamine (ditetradecanoyl, n-C14:0)  (cytosol)
   Genes: 469606.3.peg.444

119. 6-carboxyhexanoate-CoA ligase, EC 6.2.1.14
   ATP + CoA + Pimelate -> AMP + Pimeloyl-CoA + Diphosphate  (cytosol)

120. Glycerophosphodiester Phosphodiesterase (Glycerophosphocholine), EC 3.1.4.2, 3.1.4.46
   sn-Glycero-3-phosphocholine + H2O -> Choline + Glycerol 3-phosphate + H+  (cytosol)
   Genes: 469606.3.peg.1159 or 469606.3.peg.1652 or 469606.3.peg.1888

121. Glycerophosphodiester phosphodiesterase (Glycerophosphoethanolamine), EC 3.1.4.46
   sn-Glycero-3-phosphoethanolamine + H2O -> Ethanolamine + Glycerol 3-phosphate + H+  (cytosol)
   Genes: 469606.3.peg.1159 or 469606.3.peg.1652 or 469606.3.peg.1888

122. Glycerophosphodiester phosphodiesterase (Glycerophosphoglycerol), EC 3.1.4.46
   Glycerophosphoglycerol + H2O -> Glycerol 3-phosphate + Glycerol + H+  (cytosol)
   Genes: 469606.3.peg.1159 or 469606.3.peg.1652 or 469606.3.peg.1888

Subsystem: Glycerophospholipid metabolism